Inositol phosphate metabolism - Macrococcoides caseolyticum
KEGG pathway mcl00562
Organism: Macrococcoides caseolyticum (Prokaryotes > Bacteria > Bacilli > Macrococcoides)
Projected from a reference pathway through KEGG orthologs, so not all of it need apply to this organism.
Class: Metabolism > Carbohydrate metabolism

Reactions
  1D-myo-Inositol 3-phosphate => myo-Inositol. 1D-myo-Inositol 3-phosphate + H2O <=> myo-Inositol + Orthophosphate (R01187, EC 3.1.3.25). Catalysed by myo-inositol-1(or 4)-monophosphatase: MCCL_0723.
  Inositol 1-phosphate => myo-Inositol. Inositol 1-phosphate + H2O <=> myo-Inositol + Orthophosphate (R01185, EC 3.1.3.25). Catalysed by myo-inositol-1(or 4)-monophosphatase: MCCL_0723.
  Glycerone phosphate => D-Glyceraldehyde 3-phosphate. D-Glyceraldehyde 3-phosphate <=> Glycerone phosphate (R01015, EC 5.3.1.1). Catalysed by triosephosphate isomerase (TIM): tpi (MCCL_0523).
  myo-Inositol 4-phosphate => myo-Inositol. myo-Inositol 4-phosphate + H2O <=> myo-Inositol + Orthophosphate (R01186, EC 3.1.3.25). Catalysed by myo-inositol-1(or 4)-monophosphatase: MCCL_0723.
  scyllo-Inositol <=> 2,4,6/3,5-Pentahydroxycyclohexanone. scyllo-Inositol + NADP+ <=> 2,4,6/3,5-Pentahydroxycyclohexanone + NADPH + H+ (R09954, EC 1.1.1.-). Catalysed by scyllo-inositol 2-dehydrogenase (NADP+): MCCL_1655.
